Organism: Nestor notabilis. Proteins placed by automatic annotation (unreviewed entries).

Member: phosphatidylinositol-4,5-bisphosphate 3-kinase (EC 2.7.1.153). Genes: N333_10252 (A0A091RSG5)
  a 1,2-diacyl-sn-glycero-3-phospho-(1D-myo-inositol-4,5-bisphosphate) + ATP = a 1,2-diacyl-sn-glycero-3-phospho-(1D-myo-inositol-3,4,5-trisphosphate) + ADP + H(+) [RHEA:21292]
Member: phosphatidylinositol-4,5-bisphosphate 3-kinase (EC 2.7.1.153); phosphatidylinositol 3-kinase (EC 2.7.1.137). Genes: N333_01229 (A0A091S137)
  a 1,2-diacyl-sn-glycero-3-phospho-(1D-myo-inositol-4,5-bisphosphate) + ATP = a 1,2-diacyl-sn-glycero-3-phospho-(1D-myo-inositol-3,4,5-trisphosphate) + ADP + H(+) [RHEA:21292]
  a 1,2-diacyl-sn-glycero-3-phospho-(1D-myo-inositol) + ATP = a 1,2-diacyl-sn-glycero-3-phospho-(1D-myo-inositol-3-phosphate) + ADP + H(+) [RHEA:12709]
  1-octadecanoyl-2-(5Z,8Z,11Z,14Z)-eicosatetraenoyl-sn-glycero-3-phospho-1D-myo-inositol 4,5-bisphosphate + ATP = 1-octadecanoyl-2-(5Z,8Z,11Z,14Z-eicosatetraenoyl)-sn-glycero-3-phospho-(1D-myo-inositol 3,4,5-triphosphate) + ADP + H(+) [RHEA:43396]
Member: phosphatidylinositol-4,5-bisphosphate 3-kinase (EC 2.7.1.153); non-specific serine/threonine protein kinase (EC 2.7.11.1); phosphatidylinositol 3-kinase (EC 2.7.1.137). Genes: N333_10521 (A0A091RQ15)
  a 1,2-diacyl-sn-glycero-3-phospho-(1D-myo-inositol-4,5-bisphosphate) + ATP = a 1,2-diacyl-sn-glycero-3-phospho-(1D-myo-inositol-3,4,5-trisphosphate) + ADP + H(+) [RHEA:21292]
  L-seryl-[protein] + ATP = O-phospho-L-seryl-[protein] + ADP + H(+) [RHEA:17989]
  1-octadecanoyl-2-(5Z,8Z,11Z,14Z)-eicosatetraenoyl-sn-glycero-3-phospho-1D-myo-inositol 4,5-bisphosphate + ATP = 1-octadecanoyl-2-(5Z,8Z,11Z,14Z-eicosatetraenoyl)-sn-glycero-3-phospho-(1D-myo-inositol 3,4,5-triphosphate) + ADP + H(+) [RHEA:43396]
  a 1,2-diacyl-sn-glycero-3-phospho-(1D-myo-inositol) + ATP = a 1,2-diacyl-sn-glycero-3-phospho-(1D-myo-inositol-3-phosphate) + ADP + H(+) [RHEA:12709]
  1,2-dioctanoyl-sn-glycero-3-phospho-(1D-myo-inositol-4,5-bisphosphate) + ATP = 1,2-dioctanoyl-sn-glycero-3-phospho-(1D-myo-inositol-3,4,5-trisphosphate) + ADP + H(+) [RHEA:55632]

Pathway: phosphatidylinositol phosphate biosynthesis (phospholipid metabolism) in Nestor notabilis.
